Organism: Pseudoduganella namucuonensis. Proteins placed by automatic annotation (unreviewed entries).

Sub-pathway: IMP from 5-formamido-1-(5-phospho-D-ribosyl)imidazole-4-carboxamide
Step 1 of 1: IMP cyclohydrolase (EC 3.5.4.10); phosphoribosylaminoimidazolecarboxamide formyltransferase (EC 2.1.2.3). Genes: purH (SAMN05216552_100196, A0A1I7EUA2)
  IMP + H2O = 5-formamido-1-(5-phospho-D-ribosyl)imidazole-4-carboxamide [RHEA:18445]
  (6R)-10-formyltetrahydrofolate + 5-amino-1-(5-phospho-beta-D-ribosyl)imidazole-4-carboxamide = 5-formamido-1-(5-phospho-D-ribosyl)imidazole-4-carboxamide + (6S)-5,6,7,8-tetrahydrofolate [RHEA:22192]

Sub-pathway: N(1)-(5-phospho-D-ribosyl)glycinamide from 5-phospho-alpha-D-ribose 1-diphosphate
Step 1 of 2: amidophosphoribosyltransferase (EC 2.4.2.14). Genes: purF (SAMN05216552_100965, A0A1I7IV72)
  5-phospho-beta-D-ribosylamine + L-glutamate + diphosphate = 5-phospho-alpha-D-ribose 1-diphosphate + L-glutamine + H2O [RHEA:14905]
Step 2 of 2: phosphoribosylamine--glycine ligase (EC 6.3.4.13). Genes: purD (SAMN05216552_1002222, A0A1I7FRB8)
  5-phospho-beta-D-ribosylamine + glycine + ATP = N(1)-(5-phospho-beta-D-ribosyl)glycinamide + ADP + phosphate + H(+) [RHEA:17453]

Sub-pathway: N(2)-formyl-N(1)-(5-phospho-D-ribosyl)glycinamide from N(1)-(5-phospho-D-ribosyl)glycinamide (10-formyl THF route)
Step 1 of 1: phosphoribosylglycinamide formyltransferase 1 (EC 2.1.2.2). Genes: purN (SAMN05216552_10356, A0A1I7LQL1)
  N(1)-(5-phospho-beta-D-ribosyl)glycinamide + (6R)-10-formyltetrahydrofolate = N(2)-formyl-N(1)-(5-phospho-beta-D-ribosyl)glycinamide + (6S)-5,6,7,8-tetrahydrofolate + H(+) [RHEA:15053]

Sub-pathway: 5-amino-1-(5-phospho-D-ribosyl)imidazole from N(2)-formyl-N(1)-(5-phospho-D-ribosyl)glycinamide
Step 1 of 2: phosphoribosylformylglycinamidine synthase (EC 6.3.5.3). Genes: purL (SAMN05216552_1005150, A0A1I7HBT6)
  N(2)-formyl-N(1)-(5-phospho-beta-D-ribosyl)glycinamide + L-glutamine + ATP + H2O = 2-formamido-N(1)-(5-O-phospho-beta-D-ribosyl)acetamidine + L-glutamate + ADP + phosphate + H(+) [RHEA:17129]
Step 2 of 2: phosphoribosylformylglycinamidine cyclo-ligase (EC 6.3.3.1). Genes: purM (SAMN05216552_101768, A0A1I7KJP1)
  2-formamido-N(1)-(5-O-phospho-beta-D-ribosyl)acetamidine + ATP = 5-amino-1-(5-phospho-beta-D-ribosyl)imidazole + ADP + phosphate + H(+) [RHEA:23032]

Sub-pathway: 5-amino-1-(5-phospho-D-ribosyl)imidazole-4-carboxylate from 5-amino-1-(5-phospho-D-ribosyl)imidazole (N5-CAIR route)
Step 1 of 2: 5-(carboxyamino)imidazole ribonucleotide synthase (EC 6.3.4.18). Genes: purK (SAMN05216552_1017104, A0A1I7KKJ3)
  5-amino-1-(5-phospho-beta-D-ribosyl)imidazole + hydrogencarbonate + ATP = 5-carboxyamino-1-(5-phospho-D-ribosyl)imidazole + ADP + phosphate + 2 H(+) [RHEA:19317]
Step 2 of 2: 5-(carboxyamino)imidazole ribonucleotide mutase (EC 5.4.99.18). Genes: purE (SAMN05216552_1017103, A0A1I7KKX8)
  5-carboxyamino-1-(5-phospho-D-ribosyl)imidazole + H(+) = 5-amino-1-(5-phospho-D-ribosyl)imidazole-4-carboxylate [RHEA:13193]

Sub-pathway: 5-amino-1-(5-phospho-D-ribosyl)imidazole-4-carboxamide from 5-amino-1-(5-phospho-D-ribosyl)imidazole-4-carboxylate
Step 1 of 2: phosphoribosylaminoimidazolesuccinocarboxamide synthase (EC 6.3.2.6). Genes: purC (SAMN05216552_1017102, A0A1I7KKI5)
  5-amino-1-(5-phospho-D-ribosyl)imidazole-4-carboxylate + L-aspartate + ATP = (2S)-2-[5-amino-1-(5-phospho-beta-D-ribosyl)imidazole-4-carboxamido]succinate + ADP + phosphate + 2 H(+) [RHEA:22628]
Step 2 of 2: adenylosuccinate lyase (EC 4.3.2.2). Genes: SAMN05216552_102586 (A0A1I7LAG0)
  (2S)-2-[5-amino-1-(5-phospho-beta-D-ribosyl)imidazole-4-carboxamido]succinate = 5-amino-1-(5-phospho-beta-D-ribosyl)imidazole-4-carboxamide + fumarate [RHEA:23920]
  N(6)-(1,2-dicarboxyethyl)-AMP = fumarate + AMP [RHEA:16853]

Sub-pathway: formate from 10-formyl-5,6,7,8-tetrahydrofolate
Step 1 of 1: formyltetrahydrofolate deformylase (EC 3.5.1.10). Genes: purU (SAMN05216552_1010113, A0A1I7J6V5)
  (6R)-10-formyltetrahydrofolate + H2O = (6S)-5,6,7,8-tetrahydrofolate + formate + H(+) [RHEA:19833]

Pathway: IMP biosynthesis via de novo pathway (purine metabolism) in Pseudoduganella namucuonensis.
